Fatty acid biosynthesis in Paenimyroides baculatum

Class: Lipid metabolism. Proteins placed by automatic annotation (unreviewed entries).

Member: enoyl-[acyl-carrier-protein] reductase (NADH) (EC 1.3.1.9); trans-2-enoyl-CoA reductase (NAD(+)) (EC 1.3.1.44). Genes: fabV (F0460_05190, A0A5M6CL94)
  a 2,3-saturated acyl-[ACP] + NAD(+) = a (2E)-enoyl-[ACP] + NADH + H(+) [RHEA:10240]
  a 2,3-saturated acyl-CoA + NAD(+) = a (2E)-enoyl-CoA + NADH + H(+) [RHEA:18177]
Member: beta-ketoacyl-[acyl-carrier-protein] synthase III (EC 2.3.1.180). Genes: fabH (F0460_00480, A0A5M6CSD2), fabH (F0460_02085, A0A5M6CWN7)
  malonyl-[ACP] + acetyl-CoA + H(+) = 3-oxobutanoyl-[ACP] + CO2 + CoA [RHEA:12080]
Member: 3-oxoacyl-[acyl-carrier-protein] reductase (EC 1.1.1.100). Genes: fabG (F0460_09795, A0A5M6CIU9)
  a (3R)-hydroxyacyl-[ACP] + NADP(+) = a 3-oxoacyl-[ACP] + NADPH + H(+) [RHEA:17397]
Member: beta-ketoacyl-[acyl-carrier-protein] synthase I (EC 2.3.1.41); beta-ketoacyl-[acyl-carrier-protein] synthase II (EC 2.3.1.179). Genes: fabF (F0460_14540, A0A5M6C9W8), fabF (F0460_03915, A0A5M6CRL9)
  a fatty acyl-[ACP] + malonyl-[ACP] + H(+) = a 3-oxoacyl-[ACP] + holo-[ACP] + CO2 [RHEA:22836]
  (9Z)-hexadecenoyl-[ACP] + malonyl-[ACP] + H(+) = 3-oxo-(11Z)-octadecenoyl-[ACP] + holo-[ACP] + CO2 [RHEA:55040]
Other members. Genes: acpP (F0460_14545, A0A5M6C9Q8), acpP (F0460_10895, A0A5M6CG58), accB (F0460_00475, A0A5M6CSY4)
